L-proline degradation into L-glutamate in Affinirhizobium straminoryzae

Class: Amino-acid degradation. Proteins placed by automatic annotation (unreviewed entries).

Sub-pathway: L-glutamate from L-proline
Step 2 of 2: L-glutamate gamma-semialdehyde dehydrogenase (EC 1.2.1.88); proline dehydrogenase (EC 1.5.5.2). Genes: putA (FNA46_10635, A0A549TB13)
  L-glutamate 5-semialdehyde + NAD(+) + H2O = L-glutamate + NADH + 2 H(+) [RHEA:30235]
  L-proline + a quinone = (S)-1-pyrroline-5-carboxylate + a quinol + H(+) [RHEA:23784]
